# Protein modification > targeting peptide maturation > plastid > plastidial protease (EGY)

Organism: Setaria italica
Source: MapMan bin assignment (PLAZA 5.0)

Genes assigned to this bin (2):
- Seita.5G097600
- Seita.9G060500

Identifier: 18.11.3.1
Parent bin: Protein modification > targeting peptide maturation > plastid
